Fatty acid biosynthesis - Rhincodon typus (whale shark)
KEGG pathway rtp00061
Organism: Rhincodon typus (whale shark) (Eukaryotes > Animals > other Vertebrates > Cartilaginous fishes)
Derived from the reference map by orthology, which does not show that the pathway is active here.
Class: Metabolism > Lipid metabolism

Fatty acid biosynthesis, elongation (module M00083, complete in this genome)
Step 1: Acetyl-[acyl-carrier protein] + Malonyl-[acyl-carrier protein] => Acetoacetyl-[acp]. Acetyl-[acyl-carrier protein] + Malonyl-[acyl-carrier protein] <=> Acetoacetyl-[acp] + CO2 + Acyl-carrier protein (R04355, EC 2.3.1.179, 2.3.1.85). Catalysed by fatty acid synthase, animal type: fasn (109914699); 3-oxoacyl-[acyl-carrier-protein] synthase II: oxsm (109927534).
Step 2: Acetoacetyl-[acp] <=> (3R)-3-Hydroxybutanoyl-[acyl-carrier protein]. (3R)-3-Hydroxybutanoyl-[acyl-carrier protein] + NADP+ <=> Acetoacetyl-[acp] + NADPH + H+ (R04533, EC 2.3.1.85). Catalysed by fatty acid synthase, animal type: fasn.
Step 3: (3R)-3-Hydroxybutanoyl-[acyl-carrier protein] <=> But-2-enoyl-[acyl-carrier protein]. (3R)-3-Hydroxybutanoyl-[acyl-carrier protein] <=> But-2-enoyl-[acyl-carrier protein] + H2O (R04428, EC 2.3.1.85, 4.2.1.-). Catalysed by fatty acid synthase, animal type: fasn; 3-hydroxyacyl-thioester dehydratase, animal type: 109929422.
Step 4: But-2-enoyl-[acyl-carrier protein] <=> Butyryl-[acp]. Butyryl-[acp] + NADP+ <=> But-2-enoyl-[acyl-carrier protein] + NADPH + H+ (R04430, EC 2.3.1.85, 1.3.1.-). Catalysed by fatty acid synthase, animal type: fasn; mitochondrial enoyl-[acyl-carrier protein] reductase / trans-2-enoyl-CoA reductase: mecr (109937993).
Step 5: Butyryl-[acp] + Malonyl-[acyl-carrier protein] => 3-Oxohexanoyl-[acp]. Butyryl-[acp] + Malonyl-[acyl-carrier protein] <=> 3-Oxohexanoyl-[acp] + CO2 + Acyl-carrier protein (R04952, EC 2.3.1.179, 2.3.1.85). Catalysed by fatty acid synthase, animal type: fasn; 3-oxoacyl-[acyl-carrier-protein] synthase II: oxsm.
Step 6: 3-Oxohexanoyl-[acp] <=> (3R)-3-Hydroxyhexanoyl-[acyl-carrier protein]. (3R)-3-Hydroxyhexanoyl-[acyl-carrier protein] + NADP+ <=> 3-Oxohexanoyl-[acp] + NADPH + H+ (R04953, EC 2.3.1.85). Catalysed by fatty acid synthase, animal type: fasn.
Step 7: (3R)-3-Hydroxyhexanoyl-[acyl-carrier protein] <=> trans-Hex-2-enoyl-[acp]. (3R)-3-Hydroxyhexanoyl-[acyl-carrier protein] <=> trans-Hex-2-enoyl-[acp] + H2O (R04954, EC 2.3.1.85, 4.2.1.-). Catalysed by fatty acid synthase, animal type: fasn; 3-hydroxyacyl-thioester dehydratase, animal type: 109929422.
Step 8: trans-Hex-2-enoyl-[acp] <=> Hexanoyl-[acp]. Hexanoyl-[acp] + NADP+ <=> trans-Hex-2-enoyl-[acp] + NADPH + H+ (R04956, EC 2.3.1.85, 1.3.1.-). Catalysed by fatty acid synthase, animal type: fasn; mitochondrial enoyl-[acyl-carrier protein] reductase / trans-2-enoyl-CoA reductase: mecr.
Step 9: Hexanoyl-[acp] + Malonyl-[acyl-carrier protein] => 3-Oxooctanoyl-[acp]. Hexanoyl-[acp] + Malonyl-[acyl-carrier protein] <=> 3-Oxooctanoyl-[acp] + CO2 + Acyl-carrier protein (R04957, EC 2.3.1.179, 2.3.1.85). Catalysed by fatty acid synthase, animal type: fasn; 3-oxoacyl-[acyl-carrier-protein] synthase II: oxsm.
Step 10: 3-Oxooctanoyl-[acp] <=> (3R)-3-Hydroxyoctanoyl-[acyl-carrier protein]. (3R)-3-Hydroxyoctanoyl-[acyl-carrier protein] + NADP+ <=> 3-Oxooctanoyl-[acp] + NADPH + H+ (R04536, EC 2.3.1.85). Catalysed by fatty acid synthase, animal type: fasn.
Step 11: (3R)-3-Hydroxyoctanoyl-[acyl-carrier protein] <=> trans-Oct-2-enoyl-[acp]. (3R)-3-Hydroxyoctanoyl-[acyl-carrier protein] <=> trans-Oct-2-enoyl-[acp] + H2O (R04537, EC 2.3.1.85, 4.2.1.-). Catalysed by fatty acid synthase, animal type: fasn; 3-hydroxyacyl-thioester dehydratase, animal type: 109929422.
Step 12: trans-Oct-2-enoyl-[acp] <=> Octanoyl-[acp]. Octanoyl-[acp] + NADP+ <=> trans-Oct-2-enoyl-[acp] + NADPH + H+ (R04959, EC 2.3.1.85, 1.3.1.-). Catalysed by fatty acid synthase, animal type: fasn; mitochondrial enoyl-[acyl-carrier protein] reductase / trans-2-enoyl-CoA reductase: mecr.
Step 13: Octanoyl-[acp] + Malonyl-[acyl-carrier protein] => 3-Oxodecanoyl-[acp]. Octanoyl-[acp] + Malonyl-[acyl-carrier protein] <=> 3-Oxodecanoyl-[acp] + CO2 + Acyl-carrier protein (R04960, EC 2.3.1.179, 2.3.1.85). Catalysed by fatty acid synthase, animal type: fasn; 3-oxoacyl-[acyl-carrier-protein] synthase II: oxsm.
Step 14: 3-Oxodecanoyl-[acp] <=> (3R)-3-Hydroxydecanoyl-[acyl-carrier protein]. (3R)-3-Hydroxydecanoyl-[acyl-carrier protein] + NADP+ <=> 3-Oxodecanoyl-[acp] + NADPH (R04534, EC 2.3.1.85). Catalysed by fatty acid synthase, animal type: fasn.
Step 15: (3R)-3-Hydroxydecanoyl-[acyl-carrier protein] <=> trans-Dec-2-enoyl-[acp]. (3R)-3-Hydroxydecanoyl-[acyl-carrier protein] <=> trans-Dec-2-enoyl-[acp] + H2O (R04535, EC 2.3.1.85, 4.2.1.-). Catalysed by fatty acid synthase, animal type: fasn; 3-hydroxyacyl-thioester dehydratase, animal type: 109929422.
Step 16: trans-Dec-2-enoyl-[acp] <=> Decanoyl-[acp]. Decanoyl-[acp] + NADP+ <=> trans-Dec-2-enoyl-[acp] + NADPH + H+ (R04962, EC 2.3.1.85, 1.3.1.-). Catalysed by fatty acid synthase, animal type: fasn; mitochondrial enoyl-[acyl-carrier protein] reductase / trans-2-enoyl-CoA reductase: mecr.
Step 17: Decanoyl-[acp] + Malonyl-[acyl-carrier protein] => 3-Oxododecanoyl-[acp]. Decanoyl-[acp] + Malonyl-[acyl-carrier protein] <=> 3-Oxododecanoyl-[acp] + CO2 + Acyl-carrier protein (R04963, EC 2.3.1.179, 2.3.1.85). Catalysed by fatty acid synthase, animal type: fasn; 3-oxoacyl-[acyl-carrier-protein] synthase II: oxsm.
Step 18: 3-Oxododecanoyl-[acp] <=> (3R)-3-Hydroxydodecanoyl-[acyl-carrier protein]. (3R)-3-Hydroxydodecanoyl-[acyl-carrier protein] + NADP+ <=> 3-Oxododecanoyl-[acp] + NADPH + H+ (R04964, EC 2.3.1.85). Catalysed by fatty acid synthase, animal type: fasn.
Step 19: (3R)-3-Hydroxydodecanoyl-[acyl-carrier protein] <=> trans-Dodec-2-enoyl-[acp]. (3R)-3-Hydroxydodecanoyl-[acyl-carrier protein] <=> trans-Dodec-2-enoyl-[acp] + H2O (R04965, EC 2.3.1.85, 4.2.1.-). Catalysed by fatty acid synthase, animal type: fasn; 3-hydroxyacyl-thioester dehydratase, animal type: 109929422.
Step 20: trans-Dodec-2-enoyl-[acp] <=> Dodecanoyl-[acyl-carrier protein]. Dodecanoyl-[acyl-carrier protein] + NADP+ <=> trans-Dodec-2-enoyl-[acp] + NADPH + H+ (R04725, EC 2.3.1.85, 1.3.1.-). Catalysed by fatty acid synthase, animal type: fasn; mitochondrial enoyl-[acyl-carrier protein] reductase / trans-2-enoyl-CoA reductase: mecr.
Step 21: Dodecanoyl-[acyl-carrier protein] + Malonyl-[acyl-carrier protein] => 3-Oxotetradecanoyl-[acp]. Dodecanoyl-[acyl-carrier protein] + Malonyl-[acyl-carrier protein] <=> 3-Oxotetradecanoyl-[acp] + CO2 + Acyl-carrier protein (R04726, EC 2.3.1.179, 2.3.1.85). Catalysed by fatty acid synthase, animal type: fasn; 3-oxoacyl-[acyl-carrier-protein] synthase II: oxsm.
Step 22: 3-Oxotetradecanoyl-[acp] <=> (3R)-3-Hydroxytetradecanoyl-[acyl-carrier protein]. (3R)-3-Hydroxytetradecanoyl-[acyl-carrier protein] + NADP+ <=> 3-Oxotetradecanoyl-[acp] + NADPH + H+ (R04566, EC 2.3.1.85). Catalysed by fatty acid synthase, animal type: fasn.
Step 23: (3R)-3-Hydroxytetradecanoyl-[acyl-carrier protein] <=> trans-Tetradec-2-enoyl-[acp]. (3R)-3-Hydroxytetradecanoyl-[acyl-carrier protein] <=> trans-Tetradec-2-enoyl-[acp] + H2O (R04568, EC 2.3.1.85, 4.2.1.-). Catalysed by fatty acid synthase, animal type: fasn; 3-hydroxyacyl-thioester dehydratase, animal type: 109929422.
Step 24: trans-Tetradec-2-enoyl-[acp] <=> Tetradecanoyl-[acp]. Tetradecanoyl-[acp] + NADP+ <=> trans-Tetradec-2-enoyl-[acp] + NADPH + H+ (R04967, EC 2.3.1.85, 1.3.1.-). Catalysed by fatty acid synthase, animal type: fasn; mitochondrial enoyl-[acyl-carrier protein] reductase / trans-2-enoyl-CoA reductase: mecr.
Step 25: Tetradecanoyl-[acp] + Malonyl-[acyl-carrier protein] => 3-Oxohexadecanoyl-[acp]. Tetradecanoyl-[acp] + Malonyl-[acyl-carrier protein] <=> 3-Oxohexadecanoyl-[acp] + CO2 + Acyl-carrier protein (R04968, EC 2.3.1.179, 2.3.1.85). Catalysed by fatty acid synthase, animal type: fasn; 3-oxoacyl-[acyl-carrier-protein] synthase II: oxsm.
Step 26: 3-Oxohexadecanoyl-[acp] <=> (3R)-3-Hydroxypalmitoyl-[acyl-carrier protein]. (3R)-3-Hydroxypalmitoyl-[acyl-carrier protein] + NADP+ <=> 3-Oxohexadecanoyl-[acp] + NADPH + H+ (R04543, EC 2.3.1.85). Catalysed by fatty acid synthase, animal type: fasn.
Step 27: (3R)-3-Hydroxypalmitoyl-[acyl-carrier protein] <=> trans-Hexadec-2-enoyl-[acp]. (3R)-3-Hydroxypalmitoyl-[acyl-carrier protein] <=> trans-Hexadec-2-enoyl-[acp] + H2O (R04544, EC 2.3.1.85, 4.2.1.-). Catalysed by fatty acid synthase, animal type: fasn; 3-hydroxyacyl-thioester dehydratase, animal type: 109929422.
Step 28: trans-Hexadec-2-enoyl-[acp] <=> Hexadecanoyl-[acp]. Hexadecanoyl-[acp] + NADP+ <=> trans-Hexadec-2-enoyl-[acp] + NADPH + H+ (R04970, EC 2.3.1.85, 1.3.1.-). Catalysed by fatty acid synthase, animal type: fasn; mitochondrial enoyl-[acyl-carrier protein] reductase / trans-2-enoyl-CoA reductase: mecr.

Fatty acid biosynthesis, initiation (module M00082, complete in this genome)
Step 1: Acetyl-CoA <=> Malonyl-CoA. ATP + Acetyl-CoA + HCO3- <=> ADP + Orthophosphate + Malonyl-CoA (R00742, EC 6.4.1.2). Catalysed by acetyl-CoA carboxylase / biotin carboxylase 1: acaca (109930306).
Step 2: Malonyl-CoA => Malonyl-[acyl-carrier protein]. Malonyl-CoA + Acyl-carrier protein <=> CoA + Malonyl-[acyl-carrier protein] (R01626, EC 2.3.1.39, 2.3.1.85). Catalysed by [acyl-carrier-protein] S-malonyltransferase: mcat (109930790); fatty acid synthase, animal type: fasn.
Step 3: From the substrate of step 1: Acetyl-CoA => Acetyl-[acyl-carrier protein]. Acetyl-CoA + Acyl-carrier protein <=> CoA + Acetyl-[acyl-carrier protein] (R01624, EC 2.3.1.85). Catalysed by fatty acid synthase, animal type: fasn.
Step 4: Acetyl-[acyl-carrier protein] + Malonyl-[acyl-carrier protein] => Acetoacetyl-[acp]. Reaction R04355 (fasn, oxsm), as in step 1 of module M00083.

Further reactions
- Hexadecanoic acid => Palmitoyl-CoA. ATP + Hexadecanoic acid + CoA <=> AMP + Palmitoyl-CoA + Diphosphate (R01280, EC 6.2.1.3). Catalysed by long-chain-fatty-acid---CoA ligase: 109913277, acsl1a (109916086), acsl3a (109928777), acsl4a (109931657), acsl5 (109939045); long-chain-fatty-acid---CoA ligase: 109911097, 109911665.
- Acyl-[acyl-carrier protein] + Malonyl-[acyl-carrier protein] => 3-Oxoacyl-[acyl-carrier protein]. Acyl-[acyl-carrier protein] + Malonyl-[acyl-carrier protein] <=> 3-Oxoacyl-[acyl-carrier protein] + CO2 + Acyl-carrier protein (R02768, EC 2.3.1.179). Catalysed by 3-oxoacyl-[acyl-carrier-protein] synthase II: oxsm.
- (3R)-3-Hydroxyacyl-[acyl-carrier protein] <=> trans-2,3-Dehydroacyl-[acyl-carrier protein]. (3R)-3-Hydroxyacyl-[acyl-carrier protein] <=> trans-2,3-Dehydroacyl-[acyl-carrier protein] + H2O (R10208, EC 4.2.1.-). Catalysed by 3-hydroxyacyl-thioester dehydratase, animal type: 109929422.
- trans-2,3-Dehydroacyl-[acyl-carrier protein] <=> Acyl-[acyl-carrier protein]. Acyl-[acyl-carrier protein] + NADP+ <=> trans-2,3-Dehydroacyl-[acyl-carrier protein] + NADPH + H+ (R01404, EC 1.3.1.-). Catalysed by fatty acid synthase, animal type: fasn; mitochondrial enoyl-[acyl-carrier protein] reductase / trans-2-enoyl-CoA reductase: mecr.
- Hexadecanoyl-[acp] + Malonyl-[acyl-carrier protein] => 3-Oxostearoyl-[acp]. Hexadecanoyl-[acp] + Malonyl-[acyl-carrier protein] <=> 3-Oxostearoyl-[acp] + Acyl-carrier protein + CO2 (R07762, EC 2.3.1.179). Catalysed by 3-oxoacyl-[acyl-carrier-protein] synthase II: oxsm.
- Octanoyl-[acp] => Octanoic acid. Octanoyl-[acp] + H2O <=> Acyl-carrier protein + Octanoic acid (R08157, EC 3.1.2.21). Catalysed by medium-chain acyl-[acyl-carrier-protein] hydrolase: olah (109926026).
- Decanoyl-[acp] => Decanoic acid. Decanoyl-[acp] + H2O <=> Acyl-carrier protein + Decanoic acid (R08158, EC 3.1.2.21). Catalysed by medium-chain acyl-[acyl-carrier-protein] hydrolase: olah.
- Dodecanoyl-[acyl-carrier protein] => Dodecanoic acid. Dodecanoyl-[acyl-carrier protein] + H2O <=> Acyl-carrier protein + Dodecanoic acid (R04014, EC 3.1.2.21). Catalysed by medium-chain acyl-[acyl-carrier-protein] hydrolase: olah.
- Tetradecanoyl-[acp] => Tetradecanoic acid. Tetradecanoyl-[acp] + H2O <=> Acyl-carrier protein + Tetradecanoic acid (R08159, EC 3.1.2.14). Catalysed by fatty acid synthase, animal type: fasn.
- Hexadecanoyl-[acp] => Hexadecanoic acid. Hexadecanoyl-[acp] + H2O <=> Acyl-carrier protein + Hexadecanoic acid (R01706, EC 2.3.1.85). Catalysed by fatty acid synthase, animal type: fasn.
- Malonyl-CoA + Acetyl-CoA => Long-chain fatty acid. Acetyl-CoA + n Malonyl-CoA + 2n NADPH + 2n H+ <=> Long-chain fatty acid + n CO2 + 2n NADP+ + (n+1) CoA + n H2O (R05188, EC 2.3.1.85). Catalysed by fatty acid synthase, animal type: fasn.
- Long-chain fatty acid => Long-chain acyl-CoA. ATP + Long-chain fatty acid + CoA <=> AMP + Diphosphate + Long-chain acyl-CoA (R00390, EC 6.2.1.3). Catalysed by long-chain-fatty-acid---CoA ligase: 109913277, acsl1a, acsl3a, acsl4a, acsl5; long-chain-fatty-acid---CoA ligase: 109911097, 109911665.
- Malonate => Malonyl-CoA. ATP + Malonate + CoA <=> AMP + Diphosphate + Malonyl-CoA (R12300, EC 6.2.1.76, 6.2.1.-). Catalysed by malonyl-CoA/methylmalonyl-CoA synthetase: 109922101.
- Long-chain acyl-[acyl-carrier protein] => Long-chain fatty acid. Long-chain acyl-[acyl-carrier protein] + H2O <=> Acyl-carrier protein + Long-chain fatty acid (R12329, EC 3.1.2.21). Catalysed by medium-chain acyl-[acyl-carrier-protein] hydrolase: olah.

Modules complete in this genome
- beta-Oxidation, acyl-CoA synthesis (M00086)
- Fatty acid biosynthesis, initiation (M00082)
- Fatty acid biosynthesis, elongation (M00083)
